Organism: Ceratophyllum demersum
Source: MapMan bin assignment (PLAZA 5.0)

Subunit gamma (1):
CDE05G0480

Subunit delta (1):
CDE02G4562

Subunit epsilon (1):
CDE05G1963

MapMan bin: Photosynthesis > photophosphorylation > ATP synthase complex > peripheral CF1 subcomplex
Identifier: 1.1.9.2
Parent bin: Photosynthesis > photophosphorylation > ATP synthase complex
Child terms with annotated genes: Photosynthesis > photophosphorylation > ATP synthase complex > peripheral CF1 subcomplex > subunit gamma (1); Photosynthesis > photophosphorylation > ATP synthase complex > peripheral CF1 subcomplex > subunit delta (1); Photosynthesis > photophosphorylation > ATP synthase complex > peripheral CF1 subcomplex > subunit epsilon (1)
